Organism: Flavipsychrobacter stenotrophus. Proteins placed by automatic annotation (unreviewed entries).

Sub-pathway: D-glyceraldehyde 3-phosphate and beta-D-fructose 6-phosphate from D-ribose 5-phosphate and D-xylulose 5-phosphate (non-oxidative stage)
Step 2 of 3: transaldolase (EC 2.2.1.2). Genes: fsa (CJD36_015165, A0A2S7STT6)
  D-sedoheptulose 7-phosphate + D-glyceraldehyde 3-phosphate = D-erythrose 4-phosphate + beta-D-fructose 6-phosphate [RHEA:17053]

Pathway: pentose phosphate pathway (carbohydrate degradation) in Flavipsychrobacter stenotrophus.
